# Glycolysis / Gluconeogenesis - Methanothermobacter wolfeii
KEGG pathway mwo00010
Organism: Methanothermobacter wolfeii (Prokaryotes > Archaea > Methanobacteriota > Methanothermobacter)
The steps and any description are KEGG's general ones. This genome's genes are matched to them by orthology.
Class: Metabolism > Carbohydrate metabolism

Glycolysis is the process of converting glucose into pyruvate and generating small amounts of ATP (energy) and NADH (reducing power). It is a central pathway that produces important precursor metabolites: six-carbon compounds of glucose-6P and fructose-6P and three-carbon compounds of glycerone-P, glyceraldehyde-3P, glycerate-3P, phosphoenolpyruvate, and pyruvate. Acetyl-CoA, another important precursor metabolite, is produced by oxidative decarboxylation of pyruvate. When the enzyme genes of this pathway are examined in completely sequenced genomes, the reaction steps of three-carbon compounds from glycerone-P to pyruvate form a conserved core module, which is found in almost all organisms and which sometimes contains operon structures in bacterial genomes. Gluconeogenesis is a synthesis pathway of glucose from noncarbohydrate precursors. It is essentially a reversal of glycolysis with minor variations of alternative paths.

Gluconeogenesis, oxaloacetate => fructose-6P (module M00003, partly present):
1) Oxaloacetate => Phosphoenolpyruvate. Reaction R00431 or R00726 or R00341. No gene is listed for this step.
2) Phosphoenolpyruvate <=> 2-Phospho-D-glycerate. 2-Phospho-D-glycerate <=> Phosphoenolpyruvate + H2O (R00658, EC 4.2.1.11). Catalysed by enolase 1/2/3: eno (MWSIV6_0497).
3) 2-Phospho-D-glycerate <=> 3-Phospho-D-glycerate (R01518, EC 5.4.2.12). Catalysed by 2,3-bisphosphoglycerate-independent phosphoglycerate mutase: apgM2 (MWSIV6_0803), apgM (MWSIV6_0135).
4) 3-Phospho-D-glycerate <=> 3-Phospho-D-glyceroyl phosphate. ATP + 3-Phospho-D-glycerate <=> ADP + 3-Phospho-D-glyceroyl phosphate (R01512, EC 2.7.2.3). Catalysed by phosphoglycerate kinase: pgk (MWSIV6_1428).
5) 3-Phospho-D-glyceroyl phosphate <=> D-Glyceraldehyde 3-phosphate. D-Glyceraldehyde 3-phosphate + Orthophosphate + NAD+ <=> 3-Phospho-D-glyceroyl phosphate + NADH + H+ (R01061, EC 1.2.1.59). Catalysed by glyceraldehyde-3-phosphate dehydrogenase (NAD(P)+) (phosphorylating): gap (MWSIV6_1395). Alternatively: D-Glyceraldehyde 3-phosphate + Orthophosphate + NADP+ <=> 3-Phospho-D-glyceroyl phosphate + NADPH + H+ (R01063, EC 1.2.1.59). Catalysed by glyceraldehyde-3-phosphate dehydrogenase (NAD(P)+) (phosphorylating): gap.
6) D-Glyceraldehyde 3-phosphate <=> Glycerone phosphate (R01015, EC 5.3.1.1). Catalysed by triosephosphate isomerase (TIM): tpiA (MWSIV6_1427).
7) Glycerone phosphate + D-Glyceraldehyde 3-phosphate <=> D-Fructose 1,6-bisphosphate. D-Fructose 1,6-bisphosphate <=> Glycerone phosphate + D-Glyceraldehyde 3-phosphate (R01068, EC 4.1.2.13). Catalysed by fructose 1,6-bisphosphate aldolase/phosphatase: MWSIV6_0224; fructose-bisphosphate aldolase / 2-amino-3,7-dideoxy-D-threo-hept-6-ulosonate synthase: aroA' (MWSIV6_0939).
8) D-Fructose 1,6-bisphosphate => D-Fructose 6-phosphate. D-Fructose 1,6-bisphosphate + H2O <=> D-Fructose 6-phosphate + Orthophosphate (R00762, EC 3.1.3.11). Catalysed by fructose 1,6-bisphosphate aldolase/phosphatase: MWSIV6_0224.

Further reactions:
  Pyruvate <=> Acetyl-CoA. 2 Reduced ferredoxin + Acetyl-CoA + CO2 + 2 H+ <=> 2 Oxidized ferredoxin + Pyruvate + CoA (R01196, EC 1.2.7.1, 1.2.7.11). Catalysed by pyruvate ferredoxin oxidoreductase alpha subunit: porA (MWSIV6_0279); pyruvate ferredoxin oxidoreductase beta subunit: porB (MWSIV6_0278); pyruvate ferredoxin oxidoreductase delta subunit: porD (MWSIV6_0280); pyruvate ferredoxin oxidoreductase gamma subunit: porC (MWSIV6_0281); 2-oxoglutarate/2-oxoacid ferredoxin oxidoreductase subunit alpha: korA3 (MWSIV6_1419), korA1 (MWSIV6_0901); 2-oxoglutarate/2-oxoacid ferredoxin oxidoreductase subunit beta: korB3 (MWSIV6_1420), korB1 (MWSIV6_0902).
  Enzyme N6-(dihydrolipoyl)lysine <=> Enzyme N6-(lipoyl)lysine. Enzyme N6-(dihydrolipoyl)lysine + NAD+ <=> Enzyme N6-(lipoyl)lysine + NADH + H+ (R07618, EC 1.8.1.4). Catalysed by dihydrolipoyl dehydrogenase: dldH (MWSIV6_0191).
  Pyruvate <=> Phosphoenolpyruvate. ATP + Pyruvate + H2O <=> AMP + Phosphoenolpyruvate + Orthophosphate (R00199, EC 2.7.9.2). Catalysed by pyruvate, water dikinase: ppsA3 (MWSIV6_1509), ppsA1 (MWSIV6_0843).
  Acetate => Acetyl-CoA. ATP + Acetate + CoA <=> AMP + Diphosphate + Acetyl-CoA (R00235, EC 6.2.1.1). Catalysed by acetyl-CoA synthetase: acsA1 (MWSIV6_0149), acsA5 (MWSIV6_0629), Acsm3 (MWSIV6_1078).
  D-Glucose 1-phosphate <=> alpha-D-Glucose 6-phosphate (R00959, EC 5.4.2.2). Catalysed by phosphomannomutase / phosphoglucomutase: glmM (MWSIV6_0128), glmM_3 (MWSIV6_0299).

Compounds on the reference map, across all species:
Pyruvate; Acetyl-CoA; D-Glucose; Acetate; Oxaloacetate; Thiamin diphosphate; Phosphoenolpyruvate; Acetaldehyde; D-Fructose 6-phosphate; D-Glucose 1-phosphate; Glycerone phosphate; D-Glyceraldehyde 3-phosphate; (S)-Lactate; 3-Phospho-D-glycerate; beta-D-Glucose; 3-Phospho-D-glyceroyl phosphate; alpha-D-Glucose; D-Fructose 1,6-bisphosphate; Ethanol; 2-Phospho-D-glycerate; alpha-D-Glucose 6-phosphate; 2,3-Bisphospho-D-glycerate; beta-D-Glucose 6-phosphate; Salicin; 2-(alpha-Hydroxyethyl)thiamine diphosphate; Arbutin; Arbutin 6-phosphate; Salicin 6-phosphate; Enzyme N6-(lipoyl)lysine; Enzyme N6-(dihydrolipoyl)lysine; [Dihydrolipoyllysine-residue acetyltransferase] S-acetyldihydrolipoyllysine

Modules complete in this genome:
  Pyruvate oxidation, pyruvate => acetyl-CoA (M00307)

Related pathways:
  Citrate cycle (TCA cycle); Pentose phosphate pathway; Starch and sucrose metabolism; Pyruvate metabolism; Propanoate metabolism; Carbon fixation by Calvin cycle
